1,6-anhydro-N-acetylmuramate degradation in Rhodanobacter fulvus Jip2

Class: Amino-sugar metabolism. Proteins placed by automatic annotation (unreviewed entries).

Member: anhydro-N-acetylmuramic acid kinase (EC 2.7.1.170). Genes: anmK (UU9_14720, I4VKX1)
  1,6-anhydro-N-acetyl-beta-muramate + ATP + H2O = N-acetyl-D-muramate 6-phosphate + ADP + H(+) [RHEA:24952]
